D-alanine biosynthesis in Caldicellulosiruptor owensensis OL

Class: Amino-acid biosynthesis. Proteins placed by automatic annotation (unreviewed entries).

Sub-pathway: D-alanine from L-alanine
Step 1 of 1: alanine racemase (EC 5.1.1.1). Genes: alr (Calow_1619, E4Q3T5)
  L-alanine = D-alanine [RHEA:20249]
